Organism: Amnimonas aquatica. Proteins placed by automatic annotation (unreviewed entries).

Sub-pathway: ppGpp from GDP
Step 1 of 1: guanosine-3',5'-bis(diphosphate) 3'-diphosphatase (EC 3.1.7.2). Genes: C5O18_06340 (A0A2P6AS48)
  guanosine 3',5'-bis(diphosphate) + H2O = GDP + diphosphate + H(+) [RHEA:14253]

Pathway: ppGpp biosynthesis (purine metabolism) in Amnimonas aquatica.
